Zymosterol biosynthesis in Sander lucioperca

Class: Steroid biosynthesis. Proteins placed by automatic annotation (unreviewed entries).

Sub-pathway: zymosterol from lanosterol
Step 5 of 6: 3beta-hydroxysteroid 3-dehydrogenase (EC 1.1.1.270); 3beta-(or 20alpha)-hydroxysteroid dehydrogenase (EC 1.1.1.210); 17beta-estradiol 17-dehydrogenase (EC 1.1.1.62). Genes: LOC116045810 (A0A8C9X878)
  a 3beta-hydroxysteroid + NADP(+) = a 3-oxosteroid + NADPH + H(+) [RHEA:34787]
  3-dehydro-4alpha-methylzymosterol + NADPH + H(+) = 4alpha-methylzymosterol + NADP(+) [RHEA:36379]
  5alpha-androstane-3beta,17beta-diol + NADP(+) = 17beta-hydroxy-5alpha-androstan-3-one + NADPH + H(+) [RHEA:16297]
  17beta-estradiol + NADP(+) = estrone + NADPH + H(+) [RHEA:24616]
  4alpha-methyl-5alpha-cholest-8-en-3-one + NADPH + H(+) = 4alpha-methyl-5alpha-cholest-8-en-3beta-ol + NADP(+) [RHEA:46832]
  5alpha-cholest-8-en-3-one + NADPH + H(+) = 5alpha-cholest-8-en-3beta-ol + NADP(+) [RHEA:46852]
  zymosterone + NADPH + H(+) = zymosterol + NADP(+) [RHEA:33459]
  4alpha-methyl-5alpha-cholest-7-en-3beta-ol + NADP(+) = 4alpha-methyl-5alpha-cholest-7-en-3-one + NADPH + H(+) [RHEA:18409]
Step 5 of 6: 3beta-hydroxysteroid 3-dehydrogenase (EC 1.1.1.270); 3beta-(or 20alpha)-hydroxysteroid dehydrogenase (EC 1.1.1.210); 17beta-estradiol 17-dehydrogenase (EC 1.1.1.62). Genes: LOC116045810 (A0A8C9XA32)
  a 3beta-hydroxysteroid + NADP(+) = a 3-oxosteroid + NADPH + H(+) [RHEA:34787]
  3-dehydro-4alpha-methylzymosterol + NADPH + H(+) = 4alpha-methylzymosterol + NADP(+) [RHEA:36379]
  5alpha-androstane-3beta,17beta-diol + NADP(+) = 17beta-hydroxy-5alpha-androstan-3-one + NADPH + H(+) [RHEA:16297]
  zymosterone + NADPH + H(+) = zymosterol + NADP(+) [RHEA:33459]
  4alpha-methyl-5alpha-cholest-7-en-3beta-ol + NADP(+) = 4alpha-methyl-5alpha-cholest-7-en-3-one + NADPH + H(+) [RHEA:18409]
  4alpha-methyl-5alpha-cholest-8-en-3-one + NADPH + H(+) = 4alpha-methyl-5alpha-cholest-8-en-3beta-ol + NADP(+) [RHEA:46832]
  5alpha-cholest-8-en-3-one + NADPH + H(+) = 5alpha-cholest-8-en-3beta-ol + NADP(+) [RHEA:46852]
  17beta-estradiol + NADP(+) = estrone + NADPH + H(+) [RHEA:24616]
